One subsystem of EMBL GEMs Actinoplanes globisporus DSM 43857, a genome-scale metabolic model of Actinoplanes globisporus DSM 43857: 4 reactions and 2 genes.
The model file names no subsystems; reactions are grouped by the subsystem or pathway that their identifiers have in BiGG, VMH, KEGG or MetaCyc, so a group may be only a fragment of its pathway.

1. Fatty acid biosynthesis (n-C20:0)
   3 H+ + Malonyl-[acyl-carrier protein] + 2 NADPH + Octadecanoyl-ACP (n-C18:0ACP) => Acyl carrier protein + CO2 + H2O + 2 NADP+ + Eicosanoyl-ACP (n-C20:0)  (cytosol)

2. B-ketoacyl synthetase (octadecanoate), EC 2.3.1.41
   Acetyl-CoA + 23 H+ + 8 Malonyl-CoA + 16 NADPH => 8 CO2 + 9 CoA + 7 H2O + 16 NADP+ + Octadecanoate (n-C18:0)  (cytosol)
   Genes: WP_020516671.1 and WP_026206937.1

3. B-ketoacyl synthetase (n-C18:1)
   Acetyl-CoA + 22 H+ + 8 Malonyl-CoA + 15 NADPH => 8 CO2 + 9 CoA + 7 H2O + 15 NADP+ + Octadecenoate (n-C18:1)  (cytosol)
   Genes: WP_020516671.1 and WP_026206937.1

4. B-ketoacyl synthetase (n-C16:1)
   Acetyl-CoA + 19 H+ + 7 Malonyl-CoA + 13 NADPH => 7 CO2 + 8 CoA + 6 H2O + Hexadecenoate (n-C16:1) + 13 NADP+  (cytosol)
   Genes: WP_020516671.1 and WP_026206937.1

Genes: WP_020516671.1, WP_026206937.1

Subsystem: Fatty acid synthesis